Organism: Aquilegia oxysepala
Source: MapMan bin assignment (PLAZA 5.0)

Genes assigned to this bin (16):
Aqoxy1G01415, Aqoxy3G00639, Aqoxy3G03379, Aqoxy4G00498, Aqoxy4G00501, Aqoxy4G00504, Aqoxy4G00505, Aqoxy4G00506, Aqoxy4G00532, Aqoxy4G00534, Aqoxy4G02681, Aqoxy5G01334, Aqoxy5G01608, Aqoxy5G01779, Aqoxy5G01843, Aqoxy5G02348

MapMan bin: RNA biosynthesis > transcriptional regulation > Homeobox  transcription factor superfamily > transcription factor (zf-HD)
Identifier: 15.5.3.12
Parent bin: RNA biosynthesis > transcriptional regulation > Homeobox  transcription factor superfamily
